Purine salvage in Labilithrix luteola DSM 27648

Genome GCF_001263205.1 (Myxococcota); 3 of 5 orthologous groups present.

- XapA, Purine nucleoside phosphorylase (COG0005; EC 2.4.2.1): AKJ09_RS14825 (WP_146647851.1, 286 aa), AKJ09_RS41240 (WP_146653322.1, 284 aa), AKJ09_RS50670 (WP_146655068.1, 293 aa)
  (1) a purine D-ribonucleoside + phosphate = a purine nucleobase + alpha-D-ribose 1-phosphate. (2) a purine 2'-deoxy-D-ribonucleoside + phosphate = a purine nucleobase + 2-deoxy-alpha-D-ribose 1-phosphate
- Apt, Adenine/guanine phosphoribosyltransferases (COG0503; EC 2.4.2.7): AKJ09_RS45120 (WP_146654044.1, 177 aa)
  AMP + diphosphate = 5-phospho-alpha-D-ribose 1-diphosphate + adenine
- HptA, Hypoxanthine-guanine phosphoribosyltransferase (COG0634; EC 2.4.2.8): AKJ09_RS15410 (WP_146647959.1, 175 aa)
  IMP + diphosphate = hypoxanthine + 5-phospho-alpha-D-ribose 1-diphosphate
Not found in this genome: DeoD (COG0813), Hpt1 (COG2236)
